Organism: Sesamum indicum

Inferred computationally, by protein orthology, from the curated rice pathway; names of forms and residue numbers follow that pathway's proteins.

Steps (the source gives no order; links and order are inferred where one step's product is used by another):

Reaction 1: glycolate+O2 -> glyoxylate+H2O2
Reaction: glycolate => glyoxylate
Location: peroxisomal matrix
Catalysed by: GLO, (S)-2-hydroxy-acid oxidase activity (EC 1.1.3.15)
Where:
  GLO = any of Homologues of Glycolate oxidase, SIN_1010467
  Homologues of Glycolate oxidase = any of LOC105176885, LOC105165505
Leads to: step 4, step 2

Reaction 2: serine+glyoxylate -> glycine+hydroxypyruvate
Reaction: L-Ser + glyoxylate => hydroxypyruvate + Gly
Location: peroxisomal matrix
Catalysed by: Homologues of SGAT, L-serine:glyoxylate transaminase activity (EC 2.6.1.45)
Where:
  L-Ser = L-serine
  hydroxypyruvate = 3-hydroxypyruvic acid
  Gly = glycine
  Homologues of SGAT = any of SIN_1003318, AGT
Leads to: step 3

Reaction 3: hydroxypyruvate+NADH -> glycerate+NAD+
Reaction: hydroxypyruvate + NADH => glycerate + NAD+
Location: peroxisomal matrix
Catalysed by: HPR, hydroxypyruvate reductase (NADH) activity (EC 1.1.1.29)
Where:
  glycerate = D-glyceric acid

Reaction 4: glyoxylate+glutamate -> glycine+alpha-ketoglutarate
Reaction: L-Glu + glyoxylate => Gly + 2OG
Location: peroxisomal matrix
Catalysed by: Homologues of GGAT, glycine:2-oxoglutarate transaminase activity (EC 2.6.1.4)
Where:
  L-Glu = L-glutamic acid
  2OG = 2-oxoglutarate(2-)
  Homologues of GGAT = any of SIN_1018070, SIN_1026621

Reaction 5: D-ribulose-1,5-bisphosphate+O2 -> 2-phosphoglycolate+3-phosphoglycerate
Reaction: D-ribulose-1,5-bisphosphate + O2 => 2-phosphoglycolate + 3PG
Location: chloroplast
Catalysed by: RuBisCO, ribulose-bisphosphate carboxylase activity (EC 4.1.1.39)
Where:
  D-ribulose-1,5-bisphosphate = D-ribose 1,5-bisphosphate
  2-phosphoglycolate = 2-phosphoglycolic acid
  3PG = 3-phosphonato-D-glycerate(3-)
  RuBisCO = complex of rbcS, Ghost homologue of rbcL
  rbcS = any of Homologues of rbcS, SIN_1023827
  Homologues of rbcS = any of LOC105178031, LOC105178030, LOC105170701
Leads to: step 6

Reaction 6: 2-phosphoglycolate+H2O -> glycolate+phosphate
Reaction: 2-phosphoglycolate + H2O => glycolate + phosphate
Location: chloroplast
Catalysed by: PGLP2, phosphoglycolate phosphatase activity (EC 3.1.3.18)
Where:
  glycolate = glycolic acid

Reaction 7: glycine+5,10-CH2-THF -> serine+THF
Reaction: Gly + 5,10-methylene-THF => L-Ser + THF
Location: mitochondrial matrix
Where:
  5,10-methylene-THF = (6R)-5,10-methylenetetrahydrofolate(2-)
  THF = (6S)-5,6,7,8-tetrahydrofolate(2-)
Leads to: step 8

Reaction 8: glycine+NAD+THF -> 5,10-ch2-THF+CO2+NH3+NADH
Reaction: Gly + NAD+ + THF => 5,10-methylene-THF + CO2 + NADH + NH3
Location: mitochondrial matrix
Catalysed by: GDC, glycine dehydrogenase (decarboxylating) activity (EC 1.4.4.2)
Where:
  GDC = complex of LOC105157265, LOC105156821, Homologues of GDC-P, Homologues of GDC-T
  Homologues of GDC-P = any of SIN_1021522, LOC105164671
  Homologues of GDC-T = any of LOC105167993, LOC105175331
Leads to: step 7

Reaction 9: glycerate+ATP -> 3-phosphoglycerate+ADP
Reaction: glycerate + ATP => ADP + 3PG
Location: chloroplast

Genes (19): AGT, HPR, LOC105156821, LOC105157265, LOC105164671, LOC105165505, LOC105167993, LOC105170701, LOC105175331, LOC105176885, LOC105178030, LOC105178031, PGLP2, SIN_1003318, SIN_1010467, SIN_1018070, SIN_1021522, SIN_1023827, SIN_1026621

Name of the pathway: Photorespiration
Plant Reactome R-SIN-1119312; GO: photorespiration (GO:0009853)

Parent pathway: Metabolism and regulation